Organism: Thalassotalea mangrovi. Proteins placed by automatic annotation (unreviewed entries).

Sub-pathway: IMP from 5-formamido-1-(5-phospho-D-ribosyl)imidazole-4-carboxamide
Step 1 of 1: IMP cyclohydrolase (EC 3.5.4.10); phosphoribosylaminoimidazolecarboxamide formyltransferase (EC 2.1.2.3). Genes: purH (E8M12_04155, A0A4U1B8Z0)
  IMP + H2O = 5-formamido-1-(5-phospho-D-ribosyl)imidazole-4-carboxamide [RHEA:18445]
  (6R)-10-formyltetrahydrofolate + 5-amino-1-(5-phospho-beta-D-ribosyl)imidazole-4-carboxamide = 5-formamido-1-(5-phospho-D-ribosyl)imidazole-4-carboxamide + (6S)-5,6,7,8-tetrahydrofolate [RHEA:22192]

Sub-pathway: N(1)-(5-phospho-D-ribosyl)glycinamide from 5-phospho-alpha-D-ribose 1-diphosphate
Step 1 of 2: amidophosphoribosyltransferase (EC 2.4.2.14). Genes: purF (E8M12_09680, A0A4U1B4K9)
  5-phospho-beta-D-ribosylamine + L-glutamate + diphosphate = 5-phospho-alpha-D-ribose 1-diphosphate + L-glutamine + H2O [RHEA:14905]
Step 2 of 2: phosphoribosylamine--glycine ligase (EC 6.3.4.13). Genes: purD (E8M12_04165, A0A4U1B808)
  5-phospho-beta-D-ribosylamine + glycine + ATP = N(1)-(5-phospho-beta-D-ribosyl)glycinamide + ADP + phosphate + H(+) [RHEA:17453]

Sub-pathway: N(2)-formyl-N(1)-(5-phospho-D-ribosyl)glycinamide from N(1)-(5-phospho-D-ribosyl)glycinamide (10-formyl THF route)
Step 1 of 1: phosphoribosylglycinamide formyltransferase 1 (EC 2.1.2.2). Genes: purN (E8M12_12020, A0A4U1B410)
  N(1)-(5-phospho-beta-D-ribosyl)glycinamide + (6R)-10-formyltetrahydrofolate = N(2)-formyl-N(1)-(5-phospho-beta-D-ribosyl)glycinamide + (6S)-5,6,7,8-tetrahydrofolate + H(+) [RHEA:15053]

Sub-pathway: 5-amino-1-(5-phospho-D-ribosyl)imidazole from N(2)-formyl-N(1)-(5-phospho-D-ribosyl)glycinamide
Step 1 of 2: phosphoribosylformylglycinamidine synthase (EC 6.3.5.3). Genes: purL (E8M12_02320, A0A4U1B9P6)
  N(2)-formyl-N(1)-(5-phospho-beta-D-ribosyl)glycinamide + L-glutamine + ATP + H2O = 2-formamido-N(1)-(5-O-phospho-beta-D-ribosyl)acetamidine + L-glutamate + ADP + phosphate + H(+) [RHEA:17129]
Step 2 of 2: phosphoribosylformylglycinamidine cyclo-ligase (EC 6.3.3.1). Genes: purM (E8M12_12015, A0A4U1B3L5)
  2-formamido-N(1)-(5-O-phospho-beta-D-ribosyl)acetamidine + ATP = 5-amino-1-(5-phospho-beta-D-ribosyl)imidazole + ADP + phosphate + H(+) [RHEA:23032]

Sub-pathway: 5-amino-1-(5-phospho-D-ribosyl)imidazole-4-carboxylate from 5-amino-1-(5-phospho-D-ribosyl)imidazole (N5-CAIR route)
Step 1 of 2: 5-(carboxyamino)imidazole ribonucleotide synthase (EC 6.3.4.18). Genes: purK (E8M12_05095, A0A4U1B773)
  5-amino-1-(5-phospho-beta-D-ribosyl)imidazole + hydrogencarbonate + ATP = 5-carboxyamino-1-(5-phospho-D-ribosyl)imidazole + ADP + phosphate + 2 H(+) [RHEA:19317]
Step 2 of 2: 5-(carboxyamino)imidazole ribonucleotide mutase (EC 5.4.99.18). Genes: purE (E8M12_05100, A0A4U1B8U1)
  5-carboxyamino-1-(5-phospho-D-ribosyl)imidazole + H(+) = 5-amino-1-(5-phospho-D-ribosyl)imidazole-4-carboxylate [RHEA:13193]

Sub-pathway: 5-amino-1-(5-phospho-D-ribosyl)imidazole-4-carboxamide from 5-amino-1-(5-phospho-D-ribosyl)imidazole-4-carboxylate
Step 1 of 2: phosphoribosylaminoimidazolesuccinocarboxamide synthase (EC 6.3.2.6). Genes: purC (E8M12_15310, A0A4U1B1P3)
  5-amino-1-(5-phospho-D-ribosyl)imidazole-4-carboxylate + L-aspartate + ATP = (2S)-2-[5-amino-1-(5-phospho-beta-D-ribosyl)imidazole-4-carboxamido]succinate + ADP + phosphate + 2 H(+) [RHEA:22628]
Step 2 of 2: adenylosuccinate lyase (EC 4.3.2.2). Genes: purB (E8M12_14110, A0A4U1B382)
  (2S)-2-[5-amino-1-(5-phospho-beta-D-ribosyl)imidazole-4-carboxamido]succinate = 5-amino-1-(5-phospho-beta-D-ribosyl)imidazole-4-carboxamide + fumarate [RHEA:23920]
  N(6)-(1,2-dicarboxyethyl)-AMP = fumarate + AMP [RHEA:16853]

Sub-pathway: formate from 10-formyl-5,6,7,8-tetrahydrofolate
Step 1 of 1: formyltetrahydrofolate deformylase (EC 3.5.1.10). Genes: purU (E8M12_14180, A0A4V5NWY8)
  (6R)-10-formyltetrahydrofolate + H2O = (6S)-5,6,7,8-tetrahydrofolate + formate + H(+) [RHEA:19833]

Pathway: IMP biosynthesis via de novo pathway (purine metabolism) in Thalassotalea mangrovi.
